MapMan bin: Protein biosynthesis > ribosome biogenesis > rRNA biosynthesis > post-transcriptional rRNA modification > pseudouridylation > H/ACA small nucleolar ribonucleoprotein (snoRNP) rRNA pseudouridylation complex > non-core component Nhp2/Naf1
Species: Arabidopsis thaliana
Database: MapMan bin assignment (MapMan store resource 532)
Identifier: 17.1.1.2.2.1.4
Parent bin: Protein biosynthesis > ribosome biogenesis > rRNA biosynthesis > post-transcriptional rRNA modification > pseudouridylation > H/ACA small nucleolar ribonucleoprotein (snoRNP) rRNA pseudouridylation complex

Genes assigned to this bin (1):
- NAF1 (nuclear assembly factor 1)
